EMBL GEMs Labrenzia alexandrii DFL 11: genome-scale metabolic model of Labrenzia alexandrii DFL 11
Built automatically with CarveMe from the RefSeq genome (Machado et al. 2018, PMID 30192979).

The model has 1811 reactions, 1292 metabolites and 1003 genes. Metabolites by compartment: cytosol 889, periplasm 224, extracellular space 179.
The model file names no subsystems; reactions are grouped by the subsystem or pathway that their identifiers have in BiGG, VMH, KEGG or MetaCyc, so a group may be only a fragment of its pathway.

Subsystems (reactions, genes):
- Exchange and demand reactions: 179, 0
- Transport, Inner Membrane: 146, 109
- Glycerophospholipid metabolism: 135, 20
- Cell Envelope Biosynthesis: 128, 51
- Cofactor and Prosthetic Group Biosynthesis: 122, 108
- Transport, Outer Membrane Porin: 94, 6
- Nucleotide Salvage Pathway: 91, 67
- Alternate Carbon Metabolism: 90, 99
- Transport: 66, 89
- Membrane Lipid Metabolism: 57, 40
- Inorganic Ion Transport and Metabolism: 47, 38
- Arginine and proline metabolism: 41, 42
- Murein Recycling: 30, 25
- Transport, Outer Membrane: 29, 9
- Purine and Pyrimidine Biosynthesis: 24, 23
- Oxidative Phosphorylation: 22, 28
- Transport, extracellular: 20, 18
- Methionine Metabolism: 20, 18
- Reactions with no subsystem: 19, 16
- Tyrosine, Tryptophan, and Phenylalanine Metabolism: 19, 22
- Glycolysis / Gluconeogenesis: 19, 23
- Valine, leucine, and isoleucine metabolism: 18, 24
- Lysine metabolism: 16, 10
- Histidine metabolism: 16, 18
- Folate Metabolism: 14, 11
- PHAs Metabolism: 14, 1
- Threonine and Lysine Metabolism: 13, 16
- Murein Biosynthesis: 12, 11
- Amino acids and related molecules: 12, 10
- Cysteine Metabolism: 12, 21
- Glycine and Serine Metabolism: 11, 12
- Pentose phosphate pathway: 11, 9
- Lipopolysaccharide Biosynthesis / Recycling: 11, 10
- Membrane Metabolism: 10, 1
- Pyruvate metabolism: 9, 10
- Citric Acid Cycle: 9, 13
- Aromatic Compounds Degradation, B Ketoadipate pathway: 8, 8
- Aromatic Compound degradation: 8, 6
- Carbohydrates and related molecules: 8, 5
- Tyrosine metabolism: 7, 4
- Phosphate and sulfur: 7, 1
- 4 hydroxyphenylacetate catabolism: 6, 2
- Nucleotides and nucleic acids: 6, 5
- Glutamate metabolism: 6, 10
- Lipids: 5, 2
- Vitamins and Cofactor Biosynthesis: 5, 5
- Alanine and Aspartate Metabolism: 5, 12
- Nitrogen metabolism: 5, 10
- Central Metabolism: 5, 7
- Anaplerotic Reactions: 5, 7
- NAD Metabolism: 5, 4
- Nucleotides: 4, 3
- Methylglyoxal Metabolism: 4, 10
- Sulfur metabolism: 4, 2
- Galactose metabolism: 4, 2
- Glycine, serine, alanine, and threonine metabolism: 4, 4
- Aromatic Acid Breakdown: 3, 3
- Fatty Acid Degradation: 3, 6
- Butanoate metabolism: 3, 2
- Lysine biosynthesis: 3, 2
- Nucleotide Metabolism: 3, 3
- TCA cycle: 3, 5
- Glycerolipid metabolism: 3, 4
- Other Amino Acid Metabolism: 3, 3
- Pyrimidine catabolism: 3, 3
- Polyprenyl Metabolism: 3, 2
- Valine, leucine and isoleucine degradation: 3, 2
- Fatty acid activation: 3, 6
- Glutathione metabolism: 3, 4
- Amino Acid Metabolism: 2, 3
- Alanine, aspartate and glutamate metabolism: 2, 2
- Glycine, serine and threonine metabolism: 2, 4
- Alternate Carbon and Nitrogen source, Amines and Polyamines Metabolism: 2, 3
- Starch and sucrose metabolism: 2, 0
- Folate biosynthesis: 2, 1
- Riboflavin metabolism: 2, 1
- Fatty Acid Metabolism: 2, 0
- Fructose and mannose metabolism: 2, 3
- Energy Metabolism: 2, 1
- Putative Transporters: 2, 2
- Glyoxylate and dicarboxylate metabolism: 2, 2
- Glyoxylate Metabolism: 2, 3
- Biomass and maintenance functions: 2, 2
- Gluconeogenesis: 2, 1
- Respiration: 2, 2
- Pentose and glucuronate interconversions: 2, 1
- Glycogen and sucrose metabolism: 2, 2
- Benzoate degradation: 1, 2
- Carbohydrate Metabolism: 1, 0
- Propanoate metabolism: 1, 2
- Purine metabolism (De novo): 1, 2
- IMP Biosynthesis: 1, 2
- Stickland Reaction: 1, 1
- Redox Metabolism: 1, 1
- Ubiquinone Biosynthesis: 1, 1
- Phenylacetyl-CoA pathway: 1, 3
- Fatty acid synthesis: 1, 0
- Methane metabolism: 1, 2
- Wood Ljungadhl Pathway: 1, 1
- Membrane bioenergetics: 1, 0
- Glycolysis: 1, 0
- One carbon pool by folate: 1, 3
- Calvin cycle/Pentose phosphate pathway: 1, 1
- Terpenoid backbone biosynthesis: 1, 1
- Citrate cycle (TCA cycle): 1, 1
- Channel-type facilitator: 1, 6
- Inositol phosphate metabolism: 1, 2
- 1 2 Propanediol Catabolism: 1, 1
- Inositol Metabolism: 1, 1
- Purine metabolism: 1, 0
- Other: 1, 0
- Phenylalanine metabolism: 1, 6
- Vitamin B6 metabolism: 1, 1
- Pyridoxine Metabolism: 1, 1
- Alternate Carbon source: 1, 0
- PEP-dependent transporter: 1, 0
- Cofactor Metabolism: 1, 0
- Oxidoreduction of electron transfer metabolites: 1, 1
- SUCC transport: 1, 1
- Cofactor and Prosthetic Group Metabolism: 1, 3
- ATP-driven transport: 1, 10
- Pyrimidine metabolism: 1, 1
- Thiamine metabolism: 1, 2
- Tryptophan metabolism: 1, 3
- UREA CYCLE: 1, 7
- Transport, ABC system: 1, 5

Biomass reaction Biomass reaction: 0.000215957 10-Formyltetrahydrofolate + 0.497466 L-Alanine + 0.000215957 S-Adenosyl-L-methionine + 0.286451 L-Arginine + 0.233442 L-Asparagine + 0.233442 L-Aspartate + 52.4155 ATP + 0.00504062 Calcium + 0.00504062 Chloride + 0.000557809 Coenzyme A + 9.68419e-05 Co2+ + 0.129292 CTP + 0.000686609 Cu2+ + 0.0886878 L-Cysteine + 0.0253397 DATP + 0.0261638 DCTP + 0.0261638 DGTP + 0.0253397 DTTP + 0.000215957 Flavin adenine dinucleotide oxidized + 0.00650293 Fe2+ + 0.00756142 Fe3+ + 0.254849 L-Glutamine + 0.254849 L-Glutamate + 0.59329 Glycine + 0.208303 GTP + 47.0666 H2O + 0.0917461 L-Histidine + 0.281354 L-Isoleucine + 0.189029 Potassium + 0.436303 L-Leucine + 0.332324 L-Lysine + 0.148832 L-Methionine + 0.00840103 Magnesium + 0.000215957 5,10-Methylenetetrahydrofolate + 0.000669178 Mn2+ + 9.68419e-05 Menaquinol 8 + 0.00177318 Nicotinamide adenine dinucleotide + 0.000432883 Nicotinamide adenine dinucleotide phosphate + 0.179414 L-Phenylalanine + 0.214074 L-Proline + 0.000215957 Pyridoxal 5'-phosphate + 0.000215957 Riboflavin + 0.208977 L-Serine + 0.004201 Sulfate + 0.000215957 5,6,7,8-Tetrahydrofolate + 0.000215957 Thiamine diphosphate + 0.245675 L-Threonine + 0.0550478 L-Tryptophan + 0.133541 L-Tyrosine + 0.0968419 Undecaprenyl-diphospho-N-acetylmuramoyl-(N-acetylglucosamine)-L-ala-D-glu-meso-2,6-diaminopimeloyl-D-ala-D-ala + 0.139553 UTP + 0.409798 L-Valine + 0.000330231 Zinc => 52.2462 ADP + 52.2462 H+ + 52.242 Phosphate + 0.749462 Diphosphate